Organism: Petunia axillaris
Source: MapMan bin assignment (PLAZA 5.0)

Genes assigned to this bin (4):
Peaxi162Scf00458g00036, Peaxi162Scf01073g00031, Peaxi162Scf00450g00314, Peaxi162Scf00038g02443

MapMan bin: Lipid metabolism > lipid degradation > triacylglycerol lipase activities > diacyl-/triacylglycerol lipase activities > lipase (OBL)
Identifier: 5.7.1.2.3
Parent bin: Lipid metabolism > lipid degradation > triacylglycerol lipase activities > diacyl-/triacylglycerol lipase activities
